Organism: Mus musculus (translated from human by orthology)
Evidence: text mining, prediction, high-throughput screens or automatic expansion of pathway diagrams; not curated as such by hand

Text-mined or predicted regulation:
Transcription factors without a cited paper, each regulates transcription of [this gene product]: Cebpa [HOCOMOCO, PAZAR, DoRothEA confidence C]; Elk1 [ReMap, DoRothEA confidence D]

Target: Mbd3l1
Identifier: Q9D9H3
Protein name: Methyl-CpG-binding domain protein 3-like 1